EMBL GEMs Spirochaeta africana DSM 8902: Fatty Acid Metabolism
Organism: Spirochaeta africana DSM 8902
4 reactions.
The model file names no subsystems; reactions are grouped by the subsystem or pathway that their identifiers have in BiGG, VMH, KEGG or MetaCyc, so a group may be only a fragment of its pathway.

1. Palmitoyl CoA desaturase  n C160CoA   n C161CoA (DESAT16), EC 1.14.19.1
   H+ + Nicotinamide adenine dinucleotide phosphate - reduced + O2 + Palmitoyl-CoA (n-C16:0CoA) -> 2 H2O + Hexadecenoyl-CoA (n-C16:1CoA) + Nicotinamide adenine dinucleotide phosphate  (cytosol)

2. PLIPA1E160, EC 3.1.1.32
   H2O + Phosphatidylethanolamine (dihexadecanoyl, n-C16:0) -> 2-Acyl-sn-glycero-3-phosphoethanolamine (n-C16:0) + H+ + Hexadecanoate (n-C16:0)  (cytosol)

3. PLIPA1E180, EC 3.1.1.32
   H2O + Phosphatidylethanolamine (dioctadecanoyl, n-C18:0) -> 2-Acyl-sn-glycero-3-phosphoethanolamine (n-C18:0) + H+ + Octadecanoate (n-C18:0)  (cytosol)

4. Fatty acid oxidation (octadecanoate) (FAO3)
   ATP + 9 Coenzyme A + 8 Flavin adenine dinucleotide oxidized + 8 H2O + 8 Nicotinamide adenine dinucleotide + Octadecanoate (n-C18:0) -> 9 Acetyl-CoA + AMP + 8 Flavin adenine dinucleotide reduced + 8 H+ + 8 Nicotinamide adenine dinucleotide - reduced + Diphosphate  (cytosol)